Biotin biosynthesis in Buchnera aphidicola (Tuberolachnus salignus)

Class: Cofactor biosynthesis. Proteins placed by automatic annotation (unreviewed entries).

Member: enoyl-[acyl-carrier-protein] reductase (NADH) (EC 1.3.1.9). Genes: fabI (BTSPAZIEG_0178, A0A170PBQ7)
  a 2,3-saturated acyl-[ACP] + NAD(+) = a (2E)-enoyl-[ACP] + NADH + H(+) [RHEA:10240]
